Pathway: Selenocompound metabolism - Geobacter anodireducens
KEGG pathway gao00450
Organism: Geobacter anodireducens (Prokaryotes > Bacteria > Thermodesulfobacteriota > Geobacter)
The steps and any description are KEGG's general ones. This genome's genes are matched to them by orthology.
Only part of this genome's gene assignments is listed here.
Class: Metabolism > Metabolism of other amino acids

Reactions:
  L-Selenocysteine => L-Alanine + Hydrogen selenide. L-Selenocysteine + Reduced acceptor <=> Hydrogen selenide + L-Alanine + Acceptor (R03599, EC 4.4.1.16). Catalysed by cysteine desulfurase / selenocysteine lyase: A2G06_07515.
  L-Seryl-tRNA(Sec) + Selenophosphoric acid => L-Selenocysteinyl-tRNA(Sec). L-Seryl-tRNA(Sec) + Selenophosphoric acid <=> L-Selenocysteinyl-tRNA(Sec) + Orthophosphate (R08219, EC 2.9.1.1). Catalysed by L-seryl-tRNA(Ser) seleniumtransferase: A2G06_00420.
  Selenate => Adenylyl selenate. ATP + Selenate <=> Diphosphate + Adenylyl selenate (R04929, EC 2.7.7.4). Catalysed by sulfate adenylyltransferase subunit 1: A2G06_08380; sulfate adenylyltransferase subunit 2: A2G06_08385.
  L-Selenocystathionine => Selenohomocysteine. L-Selenocystathionine + H2O <=> Selenohomocysteine + Ammonia + Pyruvate (R04941, EC 4.4.1.13). Catalysed by cysteine-S-conjugate beta-lyase: A2G06_11965.
  Selenohomocysteine => L-Selenomethionine. Selenohomocysteine + 5-Methyltetrahydropteroyltri-L-glutamate <=> L-Selenomethionine + Tetrahydropteroyltri-L-glutamate (R09365, EC 2.1.1.13). Catalysed by 5-methyltetrahydrofolate--homocysteine methyltransferase: A2G06_13775; methionine synthase / methylenetetrahydrofolate reductase (NADH): A2G06_13980.
  Selenite => Hydrogen selenide. Hydrogen selenide + 3 NADP+ + 3 H2O <=> Selenite + 3 NADPH + 5 H+ (R03596, EC 1.8.1.9). Catalysed by thioredoxin reductase (NADPH): A2G06_02275.
  Methylselenic acid => Methaneselenol. 2 NADPH + 2 H+ + Methylselenic acid <=> 2 NADP+ + 2 H2O + Methaneselenol (R09372, EC 1.8.1.9). Catalysed by thioredoxin reductase (NADPH): A2G06_02275.
